# Solute transport > carrier-mediated transport > anion channel / anion:proton antiporter (CLC)

Organism: Phyllostachys edulis
Source: MapMan bin assignment (PLAZA 5.0)

Genes assigned to this bin (25):
PH02Gene05180, PH02Gene15182, PH02Gene33234, PH02Gene09238, PH02Gene48630, PH02Gene36203, PH02Gene07827, PH02Gene00488, PH02Gene10838, PH02Gene08178, PH02Gene32552, PH02Gene47710, PH02Gene06527, PH02Gene27538, PH02Gene46299, PH02Gene50316, PH02Gene25587, PH02Gene07842, PH02Gene28369, PH02Gene14809, PH02Gene45108, PH02Gene18488, PH02Gene30915, PH02Gene35854, PH02Gene46446

Identifier: 24.2.15
Parent bin: Solute transport > carrier-mediated transport
